RNA biosynthesis > transcriptional regulation > transcription factor (AS2/LOB)
Brassica napus, MapMan bin assignment (PLAZA 5.0)

Identifier: 15.5.24
Parent bin: RNA biosynthesis > transcriptional regulation

Genes assigned to this bin (149):
- A01p01410
- A01p24110
- A01p39760
- A01p41360
- A02p13290
- A02p13960
- A02p18380
- A02p24020
- A02p34640
- A02p35560
- A02p44200
- A02p44320
- A03p16820
- A03p22760
- A03p23640
- A03p26350
- A03p33010
- A03p33390
- A03p38640
- A03p47620
- A03p53670
- A03p53680
- A03p65290
- A04p02690
- A04p18040
- A04p21600
- A04p22860
- A04p23110
- A04p24370
- A04p30930
- A04p32200
- A04p32210
- A04p33790
- A04p33810
- A05p01730
- A05p02970
- A05p05440
- A05p05450
- A05p14290
- A05p15140
- A05p15290
- A05p17080
- A05p35550
- A05p38180
- A06p05010
- A06p06840
- A06p12530
- A06p19760
- A06p29830
- A06p41000
- A06p41860
- A07p09440
- A07p10500
- A07p10510
- A07p10520
- A07p10530
- A07p16460
- A07p17020
- A07p19070
- A07p34910
- A08p36040
- A09p00660
- A09p00670
- A09p03470
- A09p08090
- A09p09330
- A09p09700
- A09p43060
- A09p50950
- A09p60850
- A09p66120
- A09p67050
- A10p30320
- BNapus_Darmor_BZH_scaffold_122p00040
- BNapus_Darmor_BZH_scaffold_78p00350
- BNapus_Darmor_BZH_scaffold_99p00060
- C01p01590
- C01p29760
- C01p32550
- C01p50740
- C02p21470
- C02p22470
- C02p30450
- C02p37860
- C02p53200
- C02p54400
- C02p64480
- C02p64710
- C03p19800
- C03p27000
- C03p28170
- C03p31600
- C03p40160
- C03p40610
- C03p46750
- C03p63530
- C03p72120
- C04p02000
- C04p03590
- C04p06380
- C04p06390
- C04p19040
- C04p20150
- C04p20480
- C04p22830
- C04p34230
- C04p52970
- C04p57680
- C04p59010
- C04p59230
- C04p61200
- C04p68310
- C04p69690
- C04p69700
- C04p71540
- C04p71550
- C05p05950
- C05p08320
- C05p14790
- C05p53940
- C05p56990
- C06p41400
- C07p14530
- C07p24180
- C07p24870
- C07p35660
- C07p36840
- C07p45600
- C07p52040
- C07p52050
- C07p52060
- C07p52070
- C07p52090
- C07p62450
- C08p02470
- C08p24960
- C08p33770
- C08p44440
- C08p50270
- C08p51310
- C09p00190
- C09p00200
- C09p03700
- C09p09150
- C09p10330
- C09p10910
- C09p11480
- C09p14620
- C09p70740
